Organism: Dioscorea dumetorum
Source: MapMan bin assignment (PLAZA 5.0)

Genes assigned to this bin (2):
- DDU500G0059
- DDU500G0237

MapMan bin: Solute transport > carrier-mediated transport > DMT superfamily > NST-TPT group > nucleotide sugar transporter (UTR7)
Identifier: 24.2.1.1.8
Parent bin: Solute transport > carrier-mediated transport > DMT superfamily > NST-TPT group
